Organism: Bimuria novae-zelandiae CBS 107.79. Proteins placed by automatic annotation (unreviewed entries).

Member: glycogen(starch) synthase (EC 2.4.1.11). Genes: BU23DRAFT_540737 (A0A6A5UXP7)
  [(1->4)-alpha-D-glucosyl](n) + UDP-alpha-D-glucose = [(1->4)-alpha-D-glucosyl](n+1) + UDP + H(+) [RHEA:18549]
Other members. Genes: BU23DRAFT_592869 (A0A6A5UVK4), BU23DRAFT_557005 (A0A6A5V9Z9)

Pathway: glycogen biosynthesis (glycan biosynthesis) in Bimuria novae-zelandiae CBS 107.79.
